Clusters of the STRING functional association network
Organism: Diploscapter pachys

Protein neddylation, and Cullin: WR25_24107 (Uncharacterized protein); WR25_01836 (UBIQUITIN_CONJUGAT_2 domain-containing protein); WR25_18574 (Defective in cullin neddylation protein); WR25_18716 (Defective in cullin neddylation protein); WR25_11628 (TIP120 domain-containing protein); WR25_17663 (UBIQUITIN_CONJUGAT_2 domain-containing protein); WR25_12134 (RING-type domain-containing protein); WR25_14462 (NEDD8-activating enzyme E1 regulatory subunit); WR25_06130 (CULLIN_2 domain-containing protein); WR25_14171 (UBIQUITIN_CONJUGAT_2 domain-containing protein); WR25_05585 (CULLIN_2 domain-containing protein); WR25_11933 (CULLIN_2 domain-containing protein); WR25_03405 (E2_bind domain-containing protein)
Protein neddylation, and Galactose oxidase, central domain: WR25_24107 (Uncharacterized protein); WR25_18574 (Defective in cullin neddylation protein); WR25_17663 (UBIQUITIN_CONJUGAT_2 domain-containing protein); WR25_14462 (NEDD8-activating enzyme E1 regulatory subunit); WR25_06130 (CULLIN_2 domain-containing protein); WR25_14171 (UBIQUITIN_CONJUGAT_2 domain-containing protein); WR25_03405 (E2_bind domain-containing protein)
Mixed, incl. Cullin binding, and POZ domain binding: WR25_01836 (UBIQUITIN_CONJUGAT_2 domain-containing protein); WR25_18716 (Defective in cullin neddylation protein); WR25_11628 (TIP120 domain-containing protein); WR25_12134 (RING-type domain-containing protein); WR25_05585 (CULLIN_2 domain-containing protein)
Regulation of BACH1 activity, and Negative regulation of centrosome cycle: WR25_20918 (Cullin domain-containing protein); WR25_00141 (Uncharacterized protein); WR25_25840 (Uncharacterized protein); WR25_13916 (Uncharacterized protein); WR25_14259 (UBIQUITIN_CONJUGAT_2 domain-containing protein); WR25_20618 (CULLIN_2 domain-containing protein); WR25_08087 (Skp1 domain-containing protein); WR25_03299 (FBA domain-containing protein); WR25_03321 (Uncharacterized protein); WR25_04768 (CULLIN_2 domain-containing protein); WR25_04772 (Uncharacterized protein); WR25_03181 (Uncharacterized protein); WR25_08276 (UBIQUITIN_CONJUGAT_2 domain-containing protein); WR25_19647 (Skp1_POZ domain-containing protein); WR25_04365 (Uncharacterized protein); WR25_01322 (Uncharacterized protein)
Mixed, incl. S-phase kinase-associated protein 1, and Cullin family: WR25_20918 (Cullin domain-containing protein); WR25_00141 (Uncharacterized protein); WR25_13916 (Uncharacterized protein); WR25_14259 (UBIQUITIN_CONJUGAT_2 domain-containing protein); WR25_20618 (CULLIN_2 domain-containing protein); WR25_03299 (FBA domain-containing protein); WR25_03321 (Uncharacterized protein); WR25_03181 (Uncharacterized protein); WR25_19647 (Skp1_POZ domain-containing protein); WR25_01322 (Uncharacterized protein)
Negative regulation of centrosome cycle, and Cullin family: WR25_20918 (Cullin domain-containing protein); WR25_00141 (Uncharacterized protein); WR25_13916 (Uncharacterized protein); WR25_14259 (UBIQUITIN_CONJUGAT_2 domain-containing protein); WR25_03321 (Uncharacterized protein)
S-phase kinase-associated protein 1, and Cullin family: WR25_20618 (CULLIN_2 domain-containing protein); WR25_03299 (FBA domain-containing protein); WR25_03181 (Uncharacterized protein); WR25_19647 (Skp1_POZ domain-containing protein); WR25_01322 (Uncharacterized protein)
Mixed, incl. SKP1 component, dimerisation, and Cullin protein neddylation domain: WR25_25840 (Uncharacterized protein); WR25_08087 (Skp1 domain-containing protein); WR25_04768 (CULLIN_2 domain-containing protein); WR25_04772 (Uncharacterized protein); WR25_08276 (UBIQUITIN_CONJUGAT_2 domain-containing protein); WR25_04365 (Uncharacterized protein)
COP9 signalosome, and VCB complex: WR25_18053 (PCI domain-containing protein); WR25_23732 (Zf-rbx1 domain-containing protein); WR25_00260 (MPN domain-containing protein); WR25_06639 (VHL domain-containing protein); WR25_10919 (MPN domain-containing protein); WR25_09224 (PCI domain-containing protein); WR25_13008 (PCI domain-containing protein); WR25_22663 (Uncharacterized protein); WR25_02603 (Ubiquitin-like domain-containing protein); WR25_03595 (PCI domain-containing protein); WR25_05588 (Skp1_POZ domain-containing protein); WR25_23120 (CULLIN_2 domain-containing protein); WR25_05768 (CULLIN_2 domain-containing protein)
COP9 signalosome, and POZ domain binding: WR25_18053 (PCI domain-containing protein); WR25_23732 (Zf-rbx1 domain-containing protein); WR25_00260 (MPN domain-containing protein); WR25_09224 (PCI domain-containing protein); WR25_13008 (PCI domain-containing protein); WR25_22663 (Uncharacterized protein); WR25_03595 (PCI domain-containing protein); WR25_23120 (CULLIN_2 domain-containing protein)
Mixed, incl. Ultradian rhythm, and TATA-binding protein interacting (TIP20): WR25_15013 (TIP120 domain-containing protein); WR25_02273 (CULLIN_2 domain-containing protein); WR25_11835 (F-box domain-containing protein); WR25_17971 (F-box domain-containing protein); WR25_04542 (Uncharacterized protein); WR25_14213 (Uncharacterized protein)
Mixed, incl. Ubiquitin-conjugating enzyme E2, and Regulation of histone ubiquitination: WR25_03626 (Uncharacterized protein); WR25_00219 (Ubiquitin thioesterase); WR25_14068 (UBIQUITIN_CONJUGAT_2 domain-containing protein); WR25_26894 (UBIQUITIN_CONJUGAT_2 domain-containing protein); WR25_21476 (E3 ubiquitin-protein ligase); WR25_13956 (UBIQUITIN_CONJUGAT_2 domain-containing protein); WR25_21477 (E3 ubiquitin-protein ligase); WR25_07831 (UBIQUITIN_CONJUGAT_2 domain-containing protein); WR25_25411 (Ground-like domain-containing protein); WR25_25412 (Uncharacterized protein); WR25_02521 (UBIQUITIN_CONJUGAT_2 domain-containing protein); WR25_27279 (UBIQUITIN_CONJUGAT_2 domain-containing protein); WR25_10094 (UBIQUITIN_CONJUGAT_2 domain-containing protein); WR25_07795 (UBIQUITIN_CONJUGAT_2 domain-containing protein); WR25_24533 (RBR-type E3 ubiquitin transferase); WR25_01644 (UBIQUITIN_CONJUGAT_2 domain-containing protein); WR25_18491 (E3 ubiquitin-protein ligase); WR25_18490 (E3 ubiquitin-protein ligase); WR25_14530 (Uncharacterized protein); WR25_22291 (Uncharacterized protein); WR25_18547 (UBR-type domain-containing protein); WR25_11769 (UBIQUITIN_CONJUGAT_2 domain-containing protein); WR25_23345 (Uncharacterized protein); WR25_11008 (WWE domain-containing protein); WR25_12965 (Uncharacterized protein); WR25_03535 (Uncharacterized protein); WR25_20595 (UBIQUITIN_CONJUGAT_2 domain-containing protein); WR25_18826 (Uncharacterized protein); WR25_21921 (Uncharacterized protein); WR25_14342 (UBIQUITIN_CONJUGAT_2 domain-containing protein); WR25_02426 (UBIQUITIN_CONJUGAT_2 domain-containing protein); WR25_12010 (Ubiquitin-like domain-containing protein); WR25_03982 (UBIQUITIN_CONJUGAT_2 domain-containing protein); WR25_02541 (UBIQUITIN_CONJUGAT_2 domain-containing protein); WR25_15263 (UBA_e1_C domain-containing protein); WR25_09312 (TMEM189_B_dmain domain-containing protein); WR25_11263 (Uncharacterized protein); WR25_08683 (Uncharacterized protein); WR25_25124 (UBIQUITIN_CONJUGAT_2 domain-containing protein); WR25_06160 (HECT domain-containing protein); WR25_11353 (Uncharacterized protein); WR25_16884 (TMEM189_B_dmain domain-containing protein); WR25_22056 (RING-type domain-containing protein); WR25_02257 (UBIQUITIN_CONJUGAT_2 domain-containing protein); WR25_02874 (Ground-like domain-containing protein); WR25_01944 (UBIQUITIN_CONJUGAT_2 domain-containing protein); WR25_19425 (HECT domain-containing protein); WR25_24443 (Ubiquitin thioesterase); WR25_14640 (Ground-like domain-containing protein); WR25_13172 (RING-type domain-containing protein); WR25_21637 (HECT domain-containing protein); WR25_11035 (UBIQUITIN_CONJUGAT_2 domain-containing protein); WR25_06624 (UBIQUITIN_CONJUGAT_2 domain-containing protein); WR25_21893 (Uncharacterized protein); WR25_22706 (UBIQUITIN_CONJUGAT_2 domain-containing protein); WR25_22705 (UBIQUITIN_CONJUGAT_2 domain-containing protein); WR25_26830 (UBIQUITIN_CONJUGAT_2 domain-containing protein)
Ubiquitin-conjugating enzyme E2, and Downregulation of TGF-beta receptor signaling: WR25_03626 (Uncharacterized protein); WR25_00219 (Ubiquitin thioesterase); WR25_14068 (UBIQUITIN_CONJUGAT_2 domain-containing protein); WR25_26894 (UBIQUITIN_CONJUGAT_2 domain-containing protein); WR25_07831 (UBIQUITIN_CONJUGAT_2 domain-containing protein); WR25_25411 (Ground-like domain-containing protein); WR25_25412 (Uncharacterized protein); WR25_02521 (UBIQUITIN_CONJUGAT_2 domain-containing protein); WR25_27279 (UBIQUITIN_CONJUGAT_2 domain-containing protein); WR25_10094 (UBIQUITIN_CONJUGAT_2 domain-containing protein); WR25_07795 (UBIQUITIN_CONJUGAT_2 domain-containing protein); WR25_24533 (RBR-type E3 ubiquitin transferase); WR25_01644 (UBIQUITIN_CONJUGAT_2 domain-containing protein); WR25_14530 (Uncharacterized protein); WR25_11769 (UBIQUITIN_CONJUGAT_2 domain-containing protein); WR25_23345 (Uncharacterized protein); WR25_11008 (WWE domain-containing protein); WR25_12965 (Uncharacterized protein); WR25_20595 (UBIQUITIN_CONJUGAT_2 domain-containing protein); WR25_21921 (Uncharacterized protein); WR25_14342 (UBIQUITIN_CONJUGAT_2 domain-containing protein); WR25_02426 (UBIQUITIN_CONJUGAT_2 domain-containing protein); WR25_12010 (Ubiquitin-like domain-containing protein); WR25_02541 (UBIQUITIN_CONJUGAT_2 domain-containing protein); WR25_15263 (UBA_e1_C domain-containing protein); WR25_09312 (TMEM189_B_dmain domain-containing protein); WR25_11263 (Uncharacterized protein); WR25_25124 (UBIQUITIN_CONJUGAT_2 domain-containing protein); WR25_11353 (Uncharacterized protein); WR25_16884 (TMEM189_B_dmain domain-containing protein); WR25_02257 (UBIQUITIN_CONJUGAT_2 domain-containing protein); WR25_01944 (UBIQUITIN_CONJUGAT_2 domain-containing protein); WR25_24443 (Ubiquitin thioesterase); WR25_14640 (Ground-like domain-containing protein); WR25_13172 (RING-type domain-containing protein); WR25_11035 (UBIQUITIN_CONJUGAT_2 domain-containing protein); WR25_06624 (UBIQUITIN_CONJUGAT_2 domain-containing protein); WR25_21893 (Uncharacterized protein); WR25_22706 (UBIQUITIN_CONJUGAT_2 domain-containing protein); WR25_22705 (UBIQUITIN_CONJUGAT_2 domain-containing protein); WR25_26830 (UBIQUITIN_CONJUGAT_2 domain-containing protein)
Ubiquitin-conjugating enzyme E2, and Downregulation of TGF-beta receptor signaling: WR25_03626 (Uncharacterized protein); WR25_00219 (Ubiquitin thioesterase); WR25_14068 (UBIQUITIN_CONJUGAT_2 domain-containing protein); WR25_26894 (UBIQUITIN_CONJUGAT_2 domain-containing protein); WR25_07831 (UBIQUITIN_CONJUGAT_2 domain-containing protein); WR25_02521 (UBIQUITIN_CONJUGAT_2 domain-containing protein); WR25_27279 (UBIQUITIN_CONJUGAT_2 domain-containing protein); WR25_10094 (UBIQUITIN_CONJUGAT_2 domain-containing protein); WR25_07795 (UBIQUITIN_CONJUGAT_2 domain-containing protein); WR25_24533 (RBR-type E3 ubiquitin transferase); WR25_01644 (UBIQUITIN_CONJUGAT_2 domain-containing protein); WR25_14530 (Uncharacterized protein); WR25_11769 (UBIQUITIN_CONJUGAT_2 domain-containing protein); WR25_23345 (Uncharacterized protein); WR25_11008 (WWE domain-containing protein); WR25_12965 (Uncharacterized protein); WR25_20595 (UBIQUITIN_CONJUGAT_2 domain-containing protein); WR25_21921 (Uncharacterized protein); WR25_14342 (UBIQUITIN_CONJUGAT_2 domain-containing protein); WR25_02426 (UBIQUITIN_CONJUGAT_2 domain-containing protein); WR25_12010 (Ubiquitin-like domain-containing protein); WR25_02541 (UBIQUITIN_CONJUGAT_2 domain-containing protein); WR25_15263 (UBA_e1_C domain-containing protein); WR25_11263 (Uncharacterized protein); WR25_25124 (UBIQUITIN_CONJUGAT_2 domain-containing protein); WR25_11353 (Uncharacterized protein); WR25_02257 (UBIQUITIN_CONJUGAT_2 domain-containing protein); WR25_01944 (UBIQUITIN_CONJUGAT_2 domain-containing protein); WR25_24443 (Ubiquitin thioesterase); WR25_14640 (Ground-like domain-containing protein); WR25_13172 (RING-type domain-containing protein); WR25_11035 (UBIQUITIN_CONJUGAT_2 domain-containing protein); WR25_06624 (UBIQUITIN_CONJUGAT_2 domain-containing protein); WR25_21893 (Uncharacterized protein); WR25_22706 (UBIQUITIN_CONJUGAT_2 domain-containing protein); WR25_26830 (UBIQUITIN_CONJUGAT_2 domain-containing protein)
Mixed, incl. Ubiquitin-conjugating enzyme, active site, and Downregulation of TGF-beta receptor signaling: WR25_03626 (Uncharacterized protein); WR25_00219 (Ubiquitin thioesterase); WR25_14068 (UBIQUITIN_CONJUGAT_2 domain-containing protein); WR25_26894 (UBIQUITIN_CONJUGAT_2 domain-containing protein); WR25_07831 (UBIQUITIN_CONJUGAT_2 domain-containing protein); WR25_02521 (UBIQUITIN_CONJUGAT_2 domain-containing protein); WR25_27279 (UBIQUITIN_CONJUGAT_2 domain-containing protein); WR25_24533 (RBR-type E3 ubiquitin transferase); WR25_01644 (UBIQUITIN_CONJUGAT_2 domain-containing protein); WR25_14530 (Uncharacterized protein); WR25_11769 (UBIQUITIN_CONJUGAT_2 domain-containing protein); WR25_23345 (Uncharacterized protein); WR25_11008 (WWE domain-containing protein); WR25_21921 (Uncharacterized protein); WR25_12010 (Ubiquitin-like domain-containing protein); WR25_11263 (Uncharacterized protein); WR25_25124 (UBIQUITIN_CONJUGAT_2 domain-containing protein); WR25_11353 (Uncharacterized protein); WR25_01944 (UBIQUITIN_CONJUGAT_2 domain-containing protein); WR25_24443 (Ubiquitin thioesterase); WR25_14640 (Ground-like domain-containing protein); WR25_13172 (RING-type domain-containing protein); WR25_26830 (UBIQUITIN_CONJUGAT_2 domain-containing protein)
Mixed, incl. Ubiquitin-conjugating enzyme, active site, and Peptidase C65 Otubain: WR25_03626 (Uncharacterized protein); WR25_00219 (Ubiquitin thioesterase); WR25_26894 (UBIQUITIN_CONJUGAT_2 domain-containing protein); WR25_02521 (UBIQUITIN_CONJUGAT_2 domain-containing protein); WR25_27279 (UBIQUITIN_CONJUGAT_2 domain-containing protein); WR25_01644 (UBIQUITIN_CONJUGAT_2 domain-containing protein); WR25_23345 (Uncharacterized protein); WR25_11008 (WWE domain-containing protein); WR25_21921 (Uncharacterized protein); WR25_12010 (Ubiquitin-like domain-containing protein); WR25_11263 (Uncharacterized protein); WR25_25124 (UBIQUITIN_CONJUGAT_2 domain-containing protein); WR25_11353 (Uncharacterized protein); WR25_01944 (UBIQUITIN_CONJUGAT_2 domain-containing protein); WR25_24443 (Ubiquitin thioesterase); WR25_13172 (RING-type domain-containing protein); WR25_26830 (UBIQUITIN_CONJUGAT_2 domain-containing protein)
Mixed, incl. WWE domain, and Ubiquitin-activating enzyme E1: WR25_26894 (UBIQUITIN_CONJUGAT_2 domain-containing protein); WR25_01644 (UBIQUITIN_CONJUGAT_2 domain-containing protein); WR25_23345 (Uncharacterized protein); WR25_11008 (WWE domain-containing protein); WR25_11353 (Uncharacterized protein); WR25_01944 (UBIQUITIN_CONJUGAT_2 domain-containing protein); WR25_26830 (UBIQUITIN_CONJUGAT_2 domain-containing protein)
Mixed, incl. Peptidase C65 Otubain, and p75NTR signals via NF-kB: WR25_00219 (Ubiquitin thioesterase); WR25_02521 (UBIQUITIN_CONJUGAT_2 domain-containing protein); WR25_12010 (Ubiquitin-like domain-containing protein); WR25_11263 (Uncharacterized protein); WR25_13172 (RING-type domain-containing protein)
Ubiquitin-conjugating enzyme E2, catalytic domain homologues: WR25_10094 (UBIQUITIN_CONJUGAT_2 domain-containing protein); WR25_07795 (UBIQUITIN_CONJUGAT_2 domain-containing protein); WR25_12965 (Uncharacterized protein); WR25_20595 (UBIQUITIN_CONJUGAT_2 domain-containing protein); WR25_14342 (UBIQUITIN_CONJUGAT_2 domain-containing protein); WR25_02426 (UBIQUITIN_CONJUGAT_2 domain-containing protein); WR25_02541 (UBIQUITIN_CONJUGAT_2 domain-containing protein); WR25_15263 (UBA_e1_C domain-containing protein); WR25_02257 (UBIQUITIN_CONJUGAT_2 domain-containing protein); WR25_11035 (UBIQUITIN_CONJUGAT_2 domain-containing protein); WR25_06624 (UBIQUITIN_CONJUGAT_2 domain-containing protein); WR25_21893 (Uncharacterized protein)
Ubiquitin-conjugating enzyme E2, catalytic domain homologues: WR25_10094 (UBIQUITIN_CONJUGAT_2 domain-containing protein); WR25_12965 (Uncharacterized protein); WR25_20595 (UBIQUITIN_CONJUGAT_2 domain-containing protein); WR25_02426 (UBIQUITIN_CONJUGAT_2 domain-containing protein); WR25_02541 (UBIQUITIN_CONJUGAT_2 domain-containing protein); WR25_15263 (UBA_e1_C domain-containing protein); WR25_02257 (UBIQUITIN_CONJUGAT_2 domain-containing protein)
Negative regulation of glutamate metabolic process, and Regulation of histone ubiquitination: WR25_21476 (E3 ubiquitin-protein ligase); WR25_21477 (E3 ubiquitin-protein ligase); WR25_18491 (E3 ubiquitin-protein ligase); WR25_18490 (E3 ubiquitin-protein ligase); WR25_22291 (Uncharacterized protein); WR25_18547 (UBR-type domain-containing protein); WR25_03535 (Uncharacterized protein); WR25_08683 (Uncharacterized protein); WR25_06160 (HECT domain-containing protein); WR25_19425 (HECT domain-containing protein); WR25_21637 (HECT domain-containing protein)
Regulation of histone ubiquitination, and Negative regulation of glutamate metabolic process: WR25_21477 (E3 ubiquitin-protein ligase); WR25_18490 (E3 ubiquitin-protein ligase); WR25_18547 (UBR-type domain-containing protein); WR25_03535 (Uncharacterized protein); WR25_06160 (HECT domain-containing protein); WR25_21637 (HECT domain-containing protein)
DNA topological change, and SUMOylation of transcription factors: WR25_13376 (Uncharacterized protein); WR25_11454 (Homeobox domain-containing protein); WR25_25545 (ThiF domain-containing protein); WR25_09079 (DNA topoisomerase 2); WR25_04936 (SWIB domain-containing protein); WR25_01041 (Uncharacterized protein); WR25_01245 (UBIQUITIN_CONJUGAT_2 domain-containing protein); WR25_01411 (Toprim domain-containing protein); WR25_01410 (DNA topoisomerase 2); WR25_14096 (Ground-like domain-containing protein); WR25_21717 (SWIB domain-containing protein); WR25_13839 (DNA topoisomerase 2); WR25_13838 (Toprim domain-containing protein); WR25_00400 (Ground-like domain-containing protein); WR25_24816 (Toprim domain-containing protein); WR25_24815 (DNA topoisomerase 2); WR25_16377 (Small ubiquitin-related modifier); WR25_11110 (UBIQUITIN_CONJUGAT_2 domain-containing protein); WR25_21997 (Uncharacterized protein); WR25_22946 (DNA topoisomerase I); WR25_20811 (DNA topoisomerase 2); WR25_15106 (DNA topoisomerase I); WR25_19097 (MADF domain-containing protein); WR25_25177 (SP-RING-type domain-containing protein); WR25_22095 (Zmiz1_N domain-containing protein); WR25_22096 (SP-RING-type domain-containing protein); WR25_25176 (Zmiz1_N domain-containing protein)
SUMOylation of transcription factors, and DNA topoisomerase, type IIA: WR25_13376 (Uncharacterized protein); WR25_11454 (Homeobox domain-containing protein); WR25_25545 (ThiF domain-containing protein); WR25_01041 (Uncharacterized protein); WR25_01245 (UBIQUITIN_CONJUGAT_2 domain-containing protein); WR25_14096 (Ground-like domain-containing protein); WR25_13839 (DNA topoisomerase 2); WR25_13838 (Toprim domain-containing protein); WR25_00400 (Ground-like domain-containing protein); WR25_24816 (Toprim domain-containing protein); WR25_24815 (DNA topoisomerase 2); WR25_16377 (Small ubiquitin-related modifier); WR25_11110 (UBIQUITIN_CONJUGAT_2 domain-containing protein); WR25_21997 (Uncharacterized protein); WR25_19097 (MADF domain-containing protein); WR25_25177 (SP-RING-type domain-containing protein); WR25_22095 (Zmiz1_N domain-containing protein); WR25_22096 (SP-RING-type domain-containing protein); WR25_25176 (Zmiz1_N domain-containing protein)
SUMOylation of transcription factors, and SUMO activating enzyme complex: WR25_13376 (Uncharacterized protein); WR25_25545 (ThiF domain-containing protein); WR25_01041 (Uncharacterized protein); WR25_14096 (Ground-like domain-containing protein); WR25_00400 (Ground-like domain-containing protein); WR25_24816 (Toprim domain-containing protein); WR25_24815 (DNA topoisomerase 2); WR25_16377 (Small ubiquitin-related modifier); WR25_11110 (UBIQUITIN_CONJUGAT_2 domain-containing protein); WR25_21997 (Uncharacterized protein); WR25_25177 (SP-RING-type domain-containing protein); WR25_25176 (Zmiz1_N domain-containing protein)
SUMO is conjugated to E1 (UBA2:SAE1), and SUMO conjugating enzyme activity: WR25_13376 (Uncharacterized protein); WR25_25545 (ThiF domain-containing protein); WR25_01041 (Uncharacterized protein); WR25_16377 (Small ubiquitin-related modifier); WR25_11110 (UBIQUITIN_CONJUGAT_2 domain-containing protein); WR25_21997 (Uncharacterized protein)
Mixed, incl. DNA topoisomerase I, and DNA topoisomerase 2, TOPRIM domain: WR25_09079 (DNA topoisomerase 2); WR25_04936 (SWIB domain-containing protein); WR25_01411 (Toprim domain-containing protein); WR25_01410 (DNA topoisomerase 2); WR25_21717 (SWIB domain-containing protein); WR25_22946 (DNA topoisomerase I); WR25_15106 (DNA topoisomerase I)
Mixed, incl. Ubiquitin specific protease, conserved site, and WDR48/Bun107: WR25_12265 (USP domain-containing protein); WR25_25544 (WD_REPEATS_REGION domain-containing protein); WR25_11488 (Uncharacterized protein); WR25_04252 (Ubiquitin carboxyl-terminal hydrolase); WR25_24118 (WD_REPEATS_REGION domain-containing protein); WR25_09780 (WD_REPEATS_REGION domain-containing protein); WR25_26068 (Josephin domain-containing protein); WR25_16057 (Uncharacterized protein); WR25_00903 (Uncharacterized protein); WR25_15054 (Uncharacterized protein); WR25_22155 (Uncharacterized protein); WR25_19809 (Uncharacterized protein); WR25_18295 (USP domain-containing protein); WR25_13102 (Uncharacterized protein); WR25_07590 (WD_REPEATS_REGION domain-containing protein); WR25_20137 (Uncharacterized protein); WR25_07644 (Josephin domain-containing protein); WR25_02837 (Uncharacterized protein)
Mixed, incl. Josephin, and p75NTR signals via NF-kB: WR25_04252 (Ubiquitin carboxyl-terminal hydrolase); WR25_26068 (Josephin domain-containing protein); WR25_16057 (Uncharacterized protein); WR25_22155 (Uncharacterized protein); WR25_19809 (Uncharacterized protein); WR25_07644 (Josephin domain-containing protein)
WDR48/Bun107, and Positive regulation of protein deubiquitination: WR25_25544 (WD_REPEATS_REGION domain-containing protein); WR25_24118 (WD_REPEATS_REGION domain-containing protein); WR25_09780 (WD_REPEATS_REGION domain-containing protein); WR25_00903 (Uncharacterized protein); WR25_15054 (Uncharacterized protein); WR25_07590 (WD_REPEATS_REGION domain-containing protein)
Mixed, incl. ER ubiquitin ligase complex, and Sel1-like repeat: WR25_02761 (Derlin); WR25_08080 (RING-type domain-containing protein); WR25_14908 (AAA domain-containing protein); WR25_08079 (RING-type domain-containing protein); WR25_04564 (RING-type domain-containing protein); WR25_02921 (Uncharacterized protein); WR25_19620 (PRKCSH domain-containing protein); WR25_09397 (Ubiquitin-like domain-containing protein); WR25_06654 (RING-type domain-containing protein); WR25_19304 (Uncharacterized protein); WR25_10492 (Uncharacterized protein); WR25_24639 (Uncharacterized protein); WR25_06965 (Uncharacterized protein); WR25_09450 (Uncharacterized protein); WR25_03057 (S5 DRBM domain-containing protein); WR25_00072 (U-box domain-containing protein); WR25_15281 (RING-type domain-containing protein); WR25_08788 (RING-type domain-containing protein); WR25_17892 (UBA domain-containing protein); WR25_05913 (AAA domain-containing protein); WR25_10717 (PAW domain-containing protein); WR25_19082 (AAA domain-containing protein); WR25_03563 (PAW domain-containing protein); WR25_21522 (RING-type domain-containing protein); WR25_07738 (Thioredoxin domain-containing protein); WR25_21987 (Derlin); WR25_23956 (Uncharacterized protein); WR25_07761 (RING-type domain-containing protein); WR25_04486 (Uncharacterized protein); WR25_24446 (AAA domain-containing protein); WR25_18076 (PRKCSH domain-containing protein); WR25_03780 (Uncharacterized protein); WR25_03781 (Uncharacterized protein); WR25_20224 (Josephin domain-containing protein); WR25_08152 (Uncharacterized protein); WR25_13860 (Ubiquitin-like domain-containing protein); WR25_15213 (Uncharacterized protein); WR25_15214 (Uncharacterized protein); WR25_05658 (RING-type domain-containing protein); WR25_26404 (AAA domain-containing protein); WR25_16530 (Uncharacterized protein)
